Organism: Homo sapiens

Predicted complexes listed under this subunit:
[this subunit], WHAMM [hu.MAP3]
[this subunit], C1orf52, WHAMM, ZNF830 [hu.MAP3]
DHX34, CLEC16A, LHFPL2, [this subunit], WHAMM [hu.MAP3]

Subunit: RAB43